7-cyano-7-deazaguanine biosynthesis in Metallosphaera tengchongensis

Class: Purine metabolism. Proteins placed by automatic annotation (unreviewed entries).

Member: 7-carboxy-7-deazaguanine synthase (EC 4.3.99.3). Genes: queE (GWK48_03690, A0A6N0NRW0)
  6-carboxy-5,6,7,8-tetrahydropterin + H(+) = 7-carboxy-7-carbaguanine + NH4(+) [RHEA:27974]
Member: 7-cyano-7-deazaguanine synthase (EC 6.3.4.20). Genes: queC (GWK48_08105, A0A6N0NYW4)
  7-carboxy-7-carbaguanine + NH4(+) + 2 ATP = 7-cyano-7-carbaguanine + 2 AMP + 2 diphosphate + 2 H(+) [RHEA:27982]
